LPS lipid A biosynthesis in Bartonella callosciuri

Class: Bacterial outer membrane biogenesis. Proteins placed by automatic annotation (unreviewed entries).

Member: glucosamine-1-phosphate N-acetyltransferase (EC 2.3.1.157); UDP-N-acetylglucosamine diphosphorylase (EC 2.7.7.23). Genes: glmU (HNQ69_000067, A0A840NSK7)
  alpha-D-glucosamine 1-phosphate + acetyl-CoA = N-acetyl-alpha-D-glucosamine 1-phosphate + CoA + H(+) [RHEA:13725]
  N-acetyl-alpha-D-glucosamine 1-phosphate + UTP + H(+) = UDP-N-acetyl-alpha-D-glucosamine + diphosphate [RHEA:13509]
Member: UDP-3-O-(3-hydroxymyristoyl)glucosamine N-acyltransferase (EC 2.3.1.191). Genes: lpxD (HNQ69_001170, A0A840NMV3)
  a UDP-3-O-[(3R)-3-hydroxyacyl]-alpha-D-glucosamine + a (3R)-hydroxyacyl-[ACP] = a UDP-2-N,3-O-bis[(3R)-3-hydroxyacyl]-alpha-D-glucosamine + holo-[ACP] + H(+) [RHEA:53836]
